Organism: Streptosporangium canum. Proteins placed by automatic annotation (unreviewed entries).

Sub-pathway: phenylpyruvate from prephenate
Step 1 of 1: prephenate dehydratase (EC 4.2.1.51). Genes: pheA (SAMN05216275_10918, A0A1I3RJ83)
  prephenate + H(+) = 3-phenylpyruvate + CO2 + H2O [RHEA:21648]

Pathway: L-phenylalanine biosynthesis (amino-acid biosynthesis) in Streptosporangium canum.
